Organism: Fructobacillus durionis. Proteins placed by automatic annotation (unreviewed entries).

Sub-pathway: L-tryptophan from chorismate
Step 2 of 5: anthranilate phosphoribosyltransferase (EC 2.4.2.18). Genes: trpD (SAMN05660453_0833, A0A1I1FP51)
  N-(5-phospho-beta-D-ribosyl)anthranilate + diphosphate = 5-phospho-alpha-D-ribose 1-diphosphate + anthranilate [RHEA:11768]
Step 3 of 5: phosphoribosylanthranilate isomerase (EC 5.3.1.24). Genes: trpF (SAMN05660453_0835, A0A1I1FP78)
  N-(5-phospho-beta-D-ribosyl)anthranilate = 1-(2-carboxyphenylamino)-1-deoxy-D-ribulose 5-phosphate [RHEA:21540]
Step 4 of 5: indole-3-glycerol-phosphate synthase (EC 4.1.1.48). Genes: trpC (SAMN05660453_0834, A0A1I1FQ18)
  1-(2-carboxyphenylamino)-1-deoxy-D-ribulose 5-phosphate + H(+) = (1S,2R)-1-C-(indol-3-yl)glycerol 3-phosphate + CO2 + H2O [RHEA:23476]
Step 5 of 5: tryptophan synthase (EC 4.2.1.20). Genes: trpA (SAMN05660453_0837, A0A1I1FP31), trpB (SAMN05660453_0836, A0A1I1FPF2)
  (1S,2R)-1-C-(indol-3-yl)glycerol 3-phosphate + L-serine = D-glyceraldehyde 3-phosphate + L-tryptophan + H2O [RHEA:10532]

Pathway: L-tryptophan biosynthesis (amino-acid biosynthesis) in Fructobacillus durionis.
